# Dioxin degradation - Streptomyces scabiei
KEGG pathway scb00621
Organism: Streptomyces scabiei (Prokaryotes > Bacteria > Actinomycetota > Streptomyces)
Derived from the reference map by orthology, which does not show that the pathway is active here.
Class: Metabolism > Xenobiotics biodegradation and metabolism

Dioxins and dioxin-like compounds, including PCDDs, PCDFs and PCBs, are persistent organic pollutants (POPs) that are resistant to environmental degradation. However, POPs can be degraded by certain microorganisms with acquisition of a novel set of enzymes, such as biphenyl degradation by Paraburkholderia xenovorans LB400 involving four novel enzymes encoded in operon-like structures. DDT, another POP, and carbazol are also known to be degraded in similar pathways.

## Reactions
2-Hydroxy-2,4-pentadienoate => 4-Hydroxy-2-oxopentanoate. 2-Hydroxy-2,4-pentadienoate + H2O <=> 4-Hydroxy-2-oxopentanoate (R02601, EC 4.2.1.80). Catalysed by 2-keto-4-pentenoate hydratase: bphE (SCAB_15211), mhpD (SCAB_2091).
4-Hydroxy-2-oxopentanoate => Pyruvate + Acetaldehyde. Acetaldehyde + Pyruvate <=> 4-Hydroxy-2-oxopentanoate (R00750, EC 4.1.3.39). Catalysed by 4-hydroxy 2-oxovalerate aldolase: mhpE (SCAB_2071), SCAB_15191.
Acetaldehyde => Acetyl-CoA. Acetaldehyde + CoA + NAD+ <=> Acetyl-CoA + NADH + H+ (R00228, EC 1.2.1.10). Catalysed by acetaldehyde dehydrogenase: bphG (SCAB_2081), SCAB_15201.
gamma-Oxalocrotonate => 2-Hydroxy-2,4-pentadienoate. gamma-Oxalocrotonate <=> 2-Hydroxy-2,4-pentadienoate + CO2 (R02602, EC 4.1.1.77). Catalysed by 2-oxo-3-hexenedioate decarboxylase: SCAB_15181.
